L-phenylalanine biosynthesis in Stenotrophomonas humi

Class: Amino-acid biosynthesis. Proteins placed by automatic annotation (unreviewed entries).

Sub-pathway: phenylpyruvate from prephenate
Step 1 of 1: prephenate dehydratase (EC 4.2.1.51); chorismate mutase (EC 5.4.99.5). Genes: ABB26_14765 (A0A0R0C0L5)
  prephenate + H(+) = 3-phenylpyruvate + CO2 + H2O [RHEA:21648]
  chorismate = prephenate [RHEA:13897]
